Biotin biosynthesis in Botrytis paeoniae

Class: Cofactor biosynthesis. Proteins placed by automatic annotation (unreviewed entries).

Other members. Genes: BPAE_0120g00100 (A0A4Z1FQE5)
